Pyrimidine catabolism in Cutibacterium acnes PA 12 1 L1
Subsystem of AGORA2 Cutibacterium acnes PA 12 1 L1, a genome-scale metabolic model of Cutibacterium acnes PA 12 1 L1, version 2.01. It holds 11 reactions and 8 genes.

reaction | equation | compartment | EC | gene rule | PMID
DCMP Deaminase | dCMP + Water + proton <=> dUMP + Ammonium | cytosol | 3.5.4.12 | Cutibacterium_acnes_PA_12_1_L1__.RAST.CDS.2005 | -
5-Nucleotidase (dUMP) | dUMP + Water => Deoxyuridine + hydrogenphosphate | cytosol | 3.1.3.5, 3.1.3.89 | Cutibacterium_acnes_PA_12_1_L1__.RAST.CDS.2140 or Cutibacterium_acnes_PA_12_1_L1__.RAST.CDS.2141 or Cutibacterium_acnes_PA_12_1_L1__.RAST.CDS.2139 | -
DUTP Diphosphatase | dUTP + Water => dUMP + proton + Diphosphate | cytosol | 3.6.1.-, 3.6.1.23, 3.6.1.9 | Cutibacterium_acnes_PA_12_1_L1__.RAST.CDS.1091 | -
5-Nucleotidase (dCMP) | dCMP + Water => Deoxycytidine + hydrogenphosphate | cytosol | 3.1.3.5, 3.1.3.89 | Cutibacterium_acnes_PA_12_1_L1__.RAST.CDS.2139 or Cutibacterium_acnes_PA_12_1_L1__.RAST.CDS.2141 or Cutibacterium_acnes_PA_12_1_L1__.RAST.CDS.2140 | -
Deoxycytidine Deaminase | Deoxycytidine + Water + proton => Deoxyuridine + Ammonium | cytosol | 3.5.4.5 | Cutibacterium_acnes_PA_12_1_L1__.RAST.CDS.1777 | -
5-Nucleotidase (CMP) | CMP + Water => Cytidine + hydrogenphosphate | cytosol | 3.1.3.5, 3.1.3.91 | Cutibacterium_acnes_PA_12_1_L1__.RAST.CDS.2139 or Cutibacterium_acnes_PA_12_1_L1__.RAST.CDS.2140 or Cutibacterium_acnes_PA_12_1_L1__.RAST.CDS.2141 | -
Cytidine Deaminase | Cytidine + Water + proton => Ammonium + Uridine | cytosol | 3.5.4.5 | Cutibacterium_acnes_PA_12_1_L1__.RAST.CDS.1777 | -
5-Nucleotidase (dTMP) | dTMP + Water => hydrogenphosphate + Thymidine | cytosol | 3.1.3.35, 3.1.3.5, 3.1.3.89 | Cutibacterium_acnes_PA_12_1_L1__.RAST.CDS.2140 or Cutibacterium_acnes_PA_12_1_L1__.RAST.CDS.2141 or Cutibacterium_acnes_PA_12_1_L1__.RAST.CDS.2139 | -
Thymidine Phosphorylase | hydrogenphosphate + Thymidine <=> 2-Deoxy-D-ribose 1-phosphate + Thymine | cytosol | 2.4.2.2, 2.4.2.4 | Cutibacterium_acnes_PA_12_1_L1__.RAST.CDS.1427 | -
P1,P4-Bis(5-nucleosyl)-tetraphosphate nucleotidohydrolase | Water + P1,P4-Bis(5-uridyl) tetraphosphate; UppppU <=> 2 proton + UMP + UTP | cytosol | 3.6.1.17 | Cutibacterium_acnes_PA_12_1_L1__.RAST.CDS.1435 | -
5-Nucleotidase (UMP) | Water + UMP => hydrogenphosphate + Uridine | cytosol | 3.1.3.5 | Cutibacterium_acnes_PA_12_1_L1__.RAST.CDS.2140 or Cutibacterium_acnes_PA_12_1_L1__.RAST.CDS.2141 or Cutibacterium_acnes_PA_12_1_L1__.RAST.CDS.2139 | -

Genes: Cutibacterium_acnes_PA_12_1_L1__.RAST.CDS.1777, Cutibacterium_acnes_PA_12_1_L1__.RAST.CDS.2005, Cutibacterium_acnes_PA_12_1_L1__.RAST.CDS.1091, Cutibacterium_acnes_PA_12_1_L1__.RAST.CDS.2140, Cutibacterium_acnes_PA_12_1_L1__.RAST.CDS.2141, Cutibacterium_acnes_PA_12_1_L1__.RAST.CDS.2139, Cutibacterium_acnes_PA_12_1_L1__.RAST.CDS.1427, Cutibacterium_acnes_PA_12_1_L1__.RAST.CDS.1435